Organism: Fusarium ambrosium. Proteins placed by automatic annotation (unreviewed entries).

Member: glutathione gamma-glutamate hydrolase (EC 3.4.19.13); gamma-glutamyltransferase (EC 2.3.2.2). Genes: CDV31_013214 (A0A428T4U3)
  glutathione + H2O = L-cysteinylglycine + L-glutamate [RHEA:28807]
  an S-substituted glutathione + H2O = an S-substituted L-cysteinylglycine + L-glutamate [RHEA:59468]
  an N-terminal (5-L-glutamyl)-[peptide] + an alpha-amino acid = 5-L-glutamyl amino acid + an N-terminal L-alpha-aminoacyl-[peptide] [RHEA:23904]
Member: glutathione gamma-glutamate hydrolase (EC 3.4.19.13); gamma-glutamyltransferase (EC 2.3.2.2). Genes: CDV31_015736 (A0A428SK73)
  an S-substituted glutathione + H2O = an S-substituted L-cysteinylglycine + L-glutamate [RHEA:59468]
  an N-terminal (5-L-glutamyl)-[peptide] + an alpha-amino acid = 5-L-glutamyl amino acid + an N-terminal L-alpha-aminoacyl-[peptide] [RHEA:23904]
  glutathione + H2O = L-cysteinylglycine + L-glutamate [RHEA:28807]

Pathway: glutathione metabolism (sulfur metabolism) in Fusarium ambrosium.
